One subsystem of EMBL GEMs Balneatrix alpica DSM 16621, a genome-scale metabolic model of Balneatrix alpica DSM 16621: 3 reactions and 4 genes.
The model file names no subsystems; reactions are grouped by the subsystem or pathway that their identifiers have in BiGG, VMH, KEGG or MetaCyc, so a group may be only a fragment of its pathway.

1. Pyruvate carboxylase, EC 6.4.1.1
   ATP + Bicarbonate + Pyruvate -> ADP + H+ + Oxaloacetate + Phosphate  (cytosol)
   Genes: WP_027313770.1

2. Pyruvate dehydrogenase (dihydrolipoamide dehydrogenase) reversible, EC 1.8.1.4
   NAD+ + Dihydrolipoamide -> H+ + NADH + Lipoamide  (cytosol)
   Genes: WP_027313354.1 or WP_027313864.1

3. Oxoglutarate dehydrogenase (lipoamide), EC 1.2.4.2
   2-Oxoglutarate + H+ + Lipoamide <-> CO2 + S Succinyldihydrolipoamide  (cytosol)
   Genes: WP_027313356.1

Subsystem: TCA cycle